L-methionine biosynthesis via de novo pathway in Roseovarius mucosus

Class: Amino-acid biosynthesis. Proteins placed by automatic annotation (unreviewed entries).

Sub-pathway: L-homocysteine from O-succinyl-L-homoserine
Step 1 of 1. Genes: metZ (ROSMUCSMR3_03678, A0A1V0RTP2)
  O-succinyl-L-homoserine + hydrogen sulfide = L-homocysteine + succinate [RHEA:27826]

Sub-pathway: L-homoserine from L-aspartate
Step 1 of 3: aspartate kinase (EC 2.7.2.4). Genes: ROSMUCSMR3_01115 (A0A1V0RLF8)
  L-aspartate + ATP = 4-phospho-L-aspartate + ADP [RHEA:23776]
Step 2 of 3: aspartate-semialdehyde dehydrogenase (EC 1.2.1.11). Genes: asd2 (ROSMUCSMR3_01944, A0A1V0RNQ4)
  L-aspartate 4-semialdehyde + phosphate + NADP(+) = 4-phospho-L-aspartate + NADPH + H(+) [RHEA:24284]

Sub-pathway: O-acetyl-L-homoserine from L-homoserine
Step 1 of 1: homoserine O-acetyltransferase (EC 2.3.1.31). Genes: metA (ROSMUCSMR3_03985, A0A1V0RUL3)
  L-homoserine + acetyl-CoA = O-acetyl-L-homoserine + CoA [RHEA:13701]

Not placed at a step:
Other members. Genes: hom (ROSMUCSMR3_00955, A0A1V0RLH6)
